A KEGG organism pathway
Organism: Methanosarcina flavescens (Prokaryotes > Archaea > Methanobacteriota > Methanosarcina)
The steps and any description are KEGG's general ones. This genome's genes are matched to them by orthology.

## Reactions
  Phenylacetic acid => Phenylacetyl-CoA. ATP + Phenylacetic acid + CoA <=> AMP + Diphosphate + Phenylacetyl-CoA (R02539, EC 6.2.1.30). Catalysed by phenylacetate-CoA ligase: AOB57_003700, AOB57_013785, AOB57_013440.
  Phenylacetyl-CoA => Phenylacetic acid. Phenylacetyl-CoA + H2O <=> Phenylacetic acid + CoA (R09840, EC 3.1.2.-). Catalysed by acyl-CoA thioesterase: AOB57_006045.
  Phenylpyruvate <=> L-Phenylalanine. L-Phenylalanine + 2-Oxoglutarate <=> Phenylpyruvate + L-Glutamate (R00694, EC 2.6.1.1, 2.6.1.9). Catalysed by aspartate aminotransferase: AOB57_012315, AOB57_002400; histidinol-phosphate aminotransferase: AOB57_008815.

Name of this pathway: Phenylalanine metabolism - Methanosarcina flavescens
KEGG pathway mfz00360
Class: Metabolism > Amino acid metabolism
